MapMan bin: DNA damage response > mismatch repair (MMR) > MSH2-x mismatch repair heterodimer components > component MSH6
Species: Daucus carota
Database: MapMan bin assignment (PLAZA 5.0)
Identifier: 14.7.1.3
Parent bin: DNA damage response > mismatch repair (MMR) > MSH2-x mismatch repair heterodimer components

Genes assigned to this bin (1):
- DCAR_018314
